Pathway: Starch and sucrose metabolism - Tichowtungia aerotolerans
KEGG pathway taer00500
Organism: Tichowtungia aerotolerans (Prokaryotes > Bacteria > Kiritimatiellota > Tichowtungia)
Genes are placed on KEGG's reference pathway by orthology. The organism may not use every step.
Class: Metabolism > Carbohydrate metabolism

Glycogen biosynthesis, glucose-1P => glycogen/starch (module M00854, complete in this genome):
1. D-Glucose 1-phosphate => UDP-glucose. Reaction R00289. No gene is listed for this step.
2. UDP-glucose => Amylose. Reaction R00292. No gene is listed for this step.
3. From the substrate of step 1: D-Glucose 1-phosphate => ADP-glucose. ATP + D-Glucose 1-phosphate <=> Diphosphate + ADP-glucose (R00948, EC 2.7.7.27). Catalysed by glucose-1-phosphate adenylyltransferase: GT409_15645.
4. ADP-glucose => Amylose. ADP-glucose + Amylose <=> ADP + Amylose (R02421, EC 2.4.1.21). Catalysed by starch synthase: GT409_11295.
5. Amylose <=> Starch (R02110, EC 2.4.1.18). Catalysed by 1,4-alpha-glucan branching enzyme: glgB (GT409_01075).

Glycogen degradation, glycogen => glucose-6P (module M00855, partly present):
1. Starch => D-Glucose 1-phosphate. Starch + Orthophosphate <=> Amylose + D-Glucose 1-phosphate (R02111, EC 2.4.1.1). Catalysed by glycogen phosphorylase: glgP (GT409_14125); 4-alpha-glucanotransferase: malQ (GT409_15000).
2. D-Glucose 1-phosphate <=> D-Glucose 6-phosphate (R08639, EC 5.4.2.2). Catalysed by phosphoglucomutase: GT409_09965.

Further reactions:
  Starch => Maltodextrin. Starch + n H2O <=> (n+1) Maltodextrin (R11261, EC 3.2.1.68). Catalysed by isoamylase: glgX (GT409_02215).
  D-Glucose => D-Glucose 6-phosphate. ATP + D-Glucose <=> ADP + D-Glucose 6-phosphate (R00299, EC 2.7.1.1, 2.7.1.2). Catalysed by hexokinase: GT409_08495; glucokinase: GT409_10355.
  beta-D-Glucose 1-phosphate <=> D-Glucose 6-phosphate (R11310, EC 5.4.2.6). Catalysed by beta-phosphoglucomutase: pgmB (GT409_01490).
  D-Glucose 6-phosphate <=> D-Fructose 6-phosphate (R00771, EC 5.3.1.9). Catalysed by glucose-6-phosphate isomerase: GT409_14985.
  Cellobiose => D-Glucose. Cellobiose + H2O <=> 2 D-Glucose (R00306, EC 3.2.1.21). Catalysed by beta-glucosidase: GT409_10090, GT409_10170.
  Cellobiose => D-Glucose 1-phosphate + D-Glucose. Cellobiose + Orthophosphate <=> D-Glucose 1-phosphate + D-Glucose (R00952, EC 2.4.1.20). Catalysed by cellobiose phosphorylase: GT409_06375, GT409_06380, GT409_14795.
  Cellodextrin => Cellobiose + D-Glucose. Cellodextrin + (n-2) H2O <=> (n-2) D-Glucose + Cellobiose (R02887, EC 3.2.1.21). Catalysed by beta-glucosidase: GT409_10090, GT409_10170.
  Maltose => D-Glucose + Amylose. Amylose + n D-Glucose <=> n Maltose (R05196, EC 2.4.1.25). Catalysed by 4-alpha-glucanotransferase: malQ.
  UDP-glucose => Sucrose 6'-phosphate. UDP-glucose + D-Fructose 6-phosphate <=> UDP + Sucrose 6'-phosphate (R00766, EC 2.4.1.14). Catalysed by sucrose-phosphate synthase: GT409_01100.
  D-Fructose => D-Fructose 6-phosphate. ATP + D-Fructose <=> ADP + D-Fructose 6-phosphate (R00760, EC 2.7.1.1, 2.7.1.4). Catalysed by hexokinase: GT409_08495; fructokinase: GT409_01095.
  Sucrose <=> D-Fructose + D-Glucose 1-phosphate. Sucrose + Orthophosphate <=> D-Fructose + D-Glucose 1-phosphate (R00803, EC 2.4.1.7). Catalysed by sucrose phosphorylase: gtfA (GT409_01105).
  beta-D-Glucoside => D-Glucose. beta-D-Glucoside + H2O <=> D-Glucose + ROH (R03527, EC 3.2.1.21). Catalysed by beta-glucosidase: GT409_10090, GT409_10170.

Compounds on the reference map, across all species:
UDP-glucose; D-Glucose; D-Fructose 6-phosphate; Sucrose; D-Glucose 6-phosphate; D-Fructose; D-Glucose 1-phosphate; Cellobiose; Maltose; Isomaltose; Starch; Dextran; GDP-glucose; ADP-glucose; CDP-glucose; beta-D-Glucose 1-phosphate; alpha,alpha'-Trehalose 6-phosphate; Amylose; Dextrin; Cellulose; beta-D-Glucoside; 1,3-beta-D-Glucan; Cyclomaltodextrin; alpha,alpha-Trehalose; alpha-D-Glucose 1,6-bisphosphate; Levanbiose; Cellodextrin; Maltodextrin; Sucrose 6'-phosphate; Maltose 6'-phosphate; (2,1-beta-D-Fructosyl)n; 6-Phospho-beta-D-glucosyl-(1,4)-D-glucose; 3-Ketosucrose; Levan; 1-alpha-D-[(1->4)-alpha-D-Glucosyl](n-1)-alpha-D-glucopyranoside; Sucrose 6-phosphate; alpha-Maltose 1-phosphate

Modules complete in this genome:
  Glycogen biosynthesis, glucose-1P => glycogen/starch (M00854)

Related pathways:
  Glycolysis / Gluconeogenesis; Amino sugar and nucleotide sugar metabolism
